One subsystem of phaeogem Pylaiella littoralis, a genome-scale metabolic model of Pylaiella littoralis: 5 reactions and 3 genes.

reaction | equation | compartment | EC | gene rule | PMID
poylamine oxidase | spermine + dioxygen + H2O -> spermidine + 3-aminopropanal + hydrogen peroxide | cytosol | - | (P_littoralis_Contig17_83_3) or (P_littoralis_Contig104_64_15) | -
Spermidine acetyltransferase | acetyl-CoA + spermidine -> N1-acetylspermidine + H+ + CoA | cytosol | - | P_littoralis_Contig180_87_4 | -
N1-acetylspermidine:oxygen oxidoreductase (3-acetamidopropanal-forming) | N1-acetylspermidine + dioxygen + H2O -> putrescine + 3-acetamidopropanal + hydrogen peroxide | cytosol | - | (P_littoralis_Contig104_64_15) or (P_littoralis_Contig17_83_3) | -
diamine transaminase | spermine + acetyl-CoA -> N1-acetylspermine + CoA + H+ | cytosol | - | P_littoralis_Contig180_87_4 | -
N1-Acetylspermidine:oxygen oxidoreductase (deaminating) | N1-acetylspermine + dioxygen + H2O -> spermidine + 3-acetamidopropanal + hydrogen peroxide | cytosol | - | (P_littoralis_Contig104_64_15) or (P_littoralis_Contig17_83_3) | -

Subsystem: spermine and spermidine degradation I